Organism: Mycoplasma miroungigenitalium. Proteins placed by automatic annotation (unreviewed entries).

Sub-pathway: L-tryptophan from chorismate
Step 5 of 5: tryptophan synthase (EC 4.2.1.20). Genes: trpB (HLA87_02955, A0A6M4JFA2)
  (1S,2R)-1-C-(indol-3-yl)glycerol 3-phosphate + L-serine = D-glyceraldehyde 3-phosphate + L-tryptophan + H2O [RHEA:10532]

Pathway: L-tryptophan biosynthesis (amino-acid biosynthesis) in Mycoplasma miroungigenitalium.
